Pyridoxine 5'-phosphate biosynthesis in Nyctereutes procyonoides

Class: Cofactor biosynthesis. Proteins placed by automatic annotation (unreviewed entries).

Sub-pathway: pyridoxine 5'-phosphate from D-erythrose 4-phosphate
Step 3 of 5: phosphoserine transaminase (EC 2.6.1.52). Genes: NYPRO_LOCUS24620 (A0A811ZTK3)
  O-phospho-L-serine + 2-oxoglutarate = 3-phosphooxypyruvate + L-glutamate [RHEA:14329]
